Organism: Triticum turgidum
Source: MapMan bin assignment (PLAZA 5.0)

Membrane factor (2):
TRITD2Av1G157130, TRITD2Bv1G133050

ECHIDNA-YIP complex (6):
TRITD3Bv1G128670, TRITD3Bv1G212980, TRITD1Av1G169750, TRITD3Av1G218000, TRITD1Bv1G054530, TRITD3Av1G142940

MapMan bin: Vesicle trafficking > exocytic trafficking > secretory vesicle trafficking
Identifier: 22.5.3
Parent bin: Vesicle trafficking > exocytic trafficking
Child terms with annotated genes: Vesicle trafficking > exocytic trafficking > secretory vesicle trafficking > membrane trafficking factor (GFS9) (2); Vesicle trafficking > exocytic trafficking > secretory vesicle trafficking > ECHIDNA-YIP trafficking complex (6)
